L-valine biosynthesis in Wylensekiella montiformis

Class: Amino-acid biosynthesis. Proteins placed by automatic annotation (unreviewed entries).

Sub-pathway: L-valine from pyruvate
Step 1 of 4: acetolactate synthase (EC 2.2.1.6). Genes: ilvB (FYJ78_00280, A0A6I2UTE8), ilvN (FYJ78_00275, A0A6I2UUD9), ilvN (FYJ78_06665, A0A6I2UWY3), ilvB (FYJ78_06640, A0A6I2UXQ9)
  2 pyruvate + H(+) = (2S)-2-acetolactate + CO2 [RHEA:25249]
Step 2 of 4: ketol-acid reductoisomerase (NADP(+)) (EC 1.1.1.86); ketol-acid reductoisomerase [NAD(P)(+)] (EC 1.1.1.383). Genes: ilvC (FYJ78_06660, A0A6I2URM5)
  (2R)-2,3-dihydroxy-3-methylbutanoate + NADP(+) = (2S)-2-acetolactate + NADPH + H(+) [RHEA:22068]
  (2R,3R)-2,3-dihydroxy-3-methylpentanoate + NADP(+) = (S)-2-ethyl-2-hydroxy-3-oxobutanoate + NADPH + H(+) [RHEA:13493]
Step 3 of 4: dihydroxy-acid dehydratase (EC 4.2.1.9). Genes: ilvD (FYJ78_06380, A0A6I2UXK3)
  (2R)-2,3-dihydroxy-3-methylbutanoate = 3-methyl-2-oxobutanoate + H2O [RHEA:24809]
  (2R,3R)-2,3-dihydroxy-3-methylpentanoate = (S)-3-methyl-2-oxopentanoate + H2O [RHEA:27694]
Step 4 of 4: branched-chain-amino-acid transaminase (EC 2.6.1.42). Genes: FYJ78_10075 (A0A6I2UWA5)
  L-isoleucine + 2-oxoglutarate = (S)-3-methyl-2-oxopentanoate + L-glutamate [RHEA:24801]
  L-valine + 2-oxoglutarate = 3-methyl-2-oxobutanoate + L-glutamate [RHEA:24813]
  L-leucine + 2-oxoglutarate = 4-methyl-2-oxopentanoate + L-glutamate [RHEA:18321]
